EMBL GEMs Brevibacillus panacihumi W25: Glycerophospholipid metabolism
Organism: Brevibacillus panacihumi W25
119 reactions and 16 genes.
The model file names no subsystems; reactions are grouped by the subsystem or pathway that their identifiers have in BiGG, VMH, KEGG or MetaCyc, so a group may be only a fragment of its pathway.

1. Acyl-(acyl carrier protein):phosphate acyltransferase (C12:0)
   Dodecanoyl-ACP (n-C12:0ACP) + H+ + Phosphate → Acyl carrier protein + Dodecanoly-phosphate (n-C12:0)  (cytosol)
   Genes: WP_023557218.1

2. Acyl-phosphate:glycerol-3-phosphate acyltransferase (C12:0)
   Dodecanoly-phosphate (n-C12:0) + Glycerol 3-phosphate → 1-dodecanoyl-sn-glycerol 3-phosphate + H+ + Phosphate  (cytosol)
   Genes: WP_023554447.1

3. 1-tetradecanoyl-sn-glycerol 3-phosphate O-acyltransferase (n-C12:0), EC 2.3.1.51
   1-dodecanoyl-sn-glycerol 3-phosphate + Dodecanoyl-ACP (n-C12:0ACP) → Acyl carrier protein + 1,2-didodecanoyl-sn-glycerol 3-phosphate  (cytosol)

4. CDP-diacylglycerol synthetase (n-C12:0), EC 2.7.7.41
   CTP + H+ + 1,2-didodecanoyl-sn-glycerol 3-phosphate → CDP-1,2-didodecanoylglycerol + Diphosphate  (cytosol)
   Genes: WP_023557109.1

5. Phosphatidylglycerol synthase (n-C12:0), EC 2.7.8.5
   CDP-1,2-didodecanoylglycerol + Glycerol 3-phosphate → CMP + H+ + Phosphatidylglycerophosphate (didodecanoyl, n-C12:0)  (cytosol)
   Genes: WP_035316410.1

6. Phosphatidylserine syntase (n-C12:0), EC 2.7.8.8
   CDP-1,2-didodecanoylglycerol + L-Serine → CMP + H+ + Phosphatidylserine (didodecanoyl, n-C12:0)  (cytosol)
   Genes: WP_023558777.1

7. Phosphatidylserine decarboxylase (n-C12:0), EC 4.1.1.65
   H+ + Phosphatidylserine (didodecanoyl, n-C12:0) → CO2 + Phosphatidylethanolamine (didodecanoyl, n-C12:0)  (cytosol)
   Genes: WP_023556516.1

8. Phosphatidate phosphatase (n-C12:0)
   H2O + 1,2-didodecanoyl-sn-glycerol 3-phosphate → 1,2-Diacyl-sn-glycerol (didodecanoyl, n-C12:0) + Phosphate  (cytosol)

9. Diacylglycerol kinase (n-C12:0)
   1,2-Diacyl-sn-glycerol (didodecanoyl, n-C12:0) + ATP → ADP + H+ + 1,2-didodecanoyl-sn-glycerol 3-phosphate  (cytosol)
   Genes: WP_023554774.1

10. Acyl-(acyl carrier protein):phosphate acyltransferase (C14:0)
   H+ + Myristoyl-ACP (n-C14:0ACP) + Phosphate → Acyl carrier protein + Tetradecanoyl-phosphate (n-C14:0)  (cytosol)
   Genes: WP_023557218.1

11. Acyl-phosphate:glycerol-3-phosphate acyltransferase (C14:0)
   Glycerol 3-phosphate + Tetradecanoyl-phosphate (n-C14:0) → 1-tetradecanoyl-sn-glycerol 3-phosphate + H+ + Phosphate  (cytosol)
   Genes: WP_023554447.1

12. 1-tetradecanoyl-sn-glycerol 3-phosphate O-acyltransferase (n-C14:0), EC 2.3.1.51
   1-tetradecanoyl-sn-glycerol 3-phosphate + Myristoyl-ACP (n-C14:0ACP) → Acyl carrier protein + 1,2-ditetradecanoyl-sn-glycerol 3-phosphate  (cytosol)

13. CDP-diacylglycerol synthetase (n-C14:0), EC 2.7.7.41
   CTP + H+ + 1,2-ditetradecanoyl-sn-glycerol 3-phosphate → CDP-1,2-ditetradecanoylglycerol + Diphosphate  (cytosol)
   Genes: WP_023557109.1

14. Phosphatidylglycerol synthase (n-C14:0)
   CDP-1,2-ditetradecanoylglycerol + Glycerol 3-phosphate → CMP + H+ + Phosphatidylglycerophosphate (ditetradecanoyl, n-C14:0)  (cytosol)
   Genes: WP_035316410.1

15. Phosphatidate phosphatase (n-C14:0)
   H2O + 1,2-ditetradecanoyl-sn-glycerol 3-phosphate → 1,2-Diacyl-sn-glycerol (ditetradecanoyl, n-C14:0) + Phosphate  (cytosol)

16. Diacylglycerol kinase (n-C14:0)
   1,2-Diacyl-sn-glycerol (ditetradecanoyl, n-C14:0) + ATP → ADP + H+ + 1,2-ditetradecanoyl-sn-glycerol 3-phosphate  (cytosol)
   Genes: WP_023554774.1

17. Acyl-(acyl carrier protein):phosphate acyltransferase (C14:1)
   H+ + Phosphate + Cis-tetradec-7-enoyl-[acyl-carrier protein] (n-C14:1) → Acyl carrier protein + Tetradecanoyl-phosphate (n-C14:1)  (cytosol)
   Genes: WP_023557218.1

18. Acyl-phosphate:glycerol-3-phosphate acyltransferase (C14:1)
   Glycerol 3-phosphate + Tetradecanoyl-phosphate (n-C14:1) → 1-tetradec-7-enoyl-sn-glycerol 3-phosphate + H+ + Phosphate  (cytosol)
   Genes: WP_023554447.1

19. 1-tetradec-7-enoyl-sn-glycerol 3-phosphate O-acyltransferase (n-C14:1), EC 2.3.1.51
   1-tetradec-7-enoyl-sn-glycerol 3-phosphate + Cis-tetradec-7-enoyl-[acyl-carrier protein] (n-C14:1) → Acyl carrier protein + 1,2-ditetradec-7-enoyl-sn-glycerol 3-phosphate  (cytosol)

20. Acylphosphatase (C14:1)
   H2O + Tetradecanoyl-phosphate (n-C14:1) → 2 H+ + Phosphate + Tetradecenoate (n-C14:1)  (cytosol)

21. 2-acyl-glycerophospho-ethanolamine acyltransferase (n-C14:1)
   2-Acyl-sn-glycero-3-phosphoethanolamine (n-C14:1) + ATP + Tetradecenoate (n-C14:1) → AMP + Phosphatidylethanolamine (ditetradec-7-enoyl, n-C14:1) + Diphosphate  (cytosol)
   Genes: WP_023557713.1 or WP_023559227.1

22. 2-acyl-glycerophospho-glycerol acyltransferase (n-C14:1)
   2-Acyl-sn-glycero-3-phosphoglycerol (n-C14:1) + ATP + Tetradecenoate (n-C14:1) → AMP + Phosphatidylglycerol (ditetradec-7-enoyl, n-C14:1) + Diphosphate  (cytosol)
   Genes: WP_023557713.1 or WP_023559227.1

23. Acyl-(acyl carrier protein):phosphate acyltransferase (C16:0)
   H+ + Palmitoyl-ACP (n-C16:0ACP) + Phosphate → Acyl carrier protein + Hexadecanoyl-phosphate (n-C16:0)  (cytosol)
   Genes: WP_023557218.1

24. Acyl-phosphate:glycerol-3-phosphate acyltransferase (C16:0)
   Glycerol 3-phosphate + Hexadecanoyl-phosphate (n-C16:0) → 1-hexadecanoyl-sn-glycerol 3-phosphate + H+ + Phosphate  (cytosol)
   Genes: WP_023554447.1

25. 1-hexadecanoyl-sn-glycerol 3-phosphate O-acyltransferase (n-C16:0), EC 2.3.1.51
   1-hexadecanoyl-sn-glycerol 3-phosphate + Palmitoyl-ACP (n-C16:0ACP) → Acyl carrier protein + 1,2-dihexadecanoyl-sn-glycerol 3-phosphate  (cytosol)
   Genes: WP_023554454.1

26. CDP-diacylglycerol synthetase (n-C16:0), EC 2.7.7.41
   CTP + H+ + 1,2-dihexadecanoyl-sn-glycerol 3-phosphate → CDP-1,2-dihexadecanoylglycerol + Diphosphate  (cytosol)
   Genes: WP_023557109.1

27. CDPPT160
   CDP-1,2-dihexadecanoylglycerol + Myo-Inositol → CMP + H+ + Phosphatidyl 1D myo inositol  (cytosol)

28. Phosphatidylglycerol synthase (n-C16:0), EC 2.7.8.5
   CDP-1,2-dihexadecanoylglycerol + Glycerol 3-phosphate → CMP + H+ + Phosphatidylglycerophosphate (dihexadecanoyl, n-C16:0)  (cytosol)
   Genes: WP_035316410.1

29. Phosphatidylserine syntase (n-C16:0), EC 2.7.8.8
   CDP-1,2-dihexadecanoylglycerol + L-Serine → CMP + H+ + Phosphatidylserine (dihexadecanoyl, n-C16:0)  (cytosol)
   Genes: WP_023558777.1

30. Phosphatidylserine decarboxylase (n-C16:0), EC 4.1.1.65
   H+ + Phosphatidylserine (dihexadecanoyl, n-C16:0) → CO2 + Phosphatidylethanolamine (dihexadecanoyl, n-C16:0)  (cytosol)
   Genes: WP_023556516.1

31. Acyl-(acyl carrier protein):phosphate acyltransferase (C16:1)
   H+ + Cis-hexadec-9-enoyl-[acyl-carrier protein] (n-C16:1) + Phosphate → Acyl carrier protein + Hexadecanoyl-phosphate (n-C16:1)  (cytosol)
   Genes: WP_023557218.1

32. Acyl-phosphate:glycerol-3-phosphate acyltransferase (C16:1)
   Glycerol 3-phosphate + Hexadecanoyl-phosphate (n-C16:1) → 1-hexadec-9-enoyl-sn-glycerol 3-phosphate + H+ + Phosphate  (cytosol)
   Genes: WP_023554447.1

33. 1-hexadec-7-enoyl-sn-glycerol 3-phosphate O-acyltransferase (n-C16:1), EC 2.3.1.51
   1-hexadec-9-enoyl-sn-glycerol 3-phosphate + Cis-hexadec-9-enoyl-[acyl-carrier protein] (n-C16:1) → Acyl carrier protein + 1,2-dihexadec-9-enoyl-sn-glycerol 3-phosphate  (cytosol)
   Genes: WP_023554454.1

34. CDP-diacylglycerol synthetase (n-C16:1), EC 2.7.7.41
   CTP + H+ + 1,2-dihexadec-9-enoyl-sn-glycerol 3-phosphate → CDP-1,2-dihexadec-9-enoylglycerol + Diphosphate  (cytosol)
   Genes: WP_023557109.1

35. Phosphatidylglycerol synthase (n-C16:1), EC 2.7.8.5
   CDP-1,2-dihexadec-9-enoylglycerol + Glycerol 3-phosphate → CMP + H+ + Phosphatidylglycerophosphate (dihexadec-9-enoyl, n-C16:1)  (cytosol)
   Genes: WP_035316410.1

36. Phosphatidylserine syntase (n-C16:1), EC 2.7.8.8
   CDP-1,2-dihexadec-9-enoylglycerol + L-Serine → CMP + H+ + Phosphatidylserine (dihexadec-9-enoyl, n-C16:1)  (cytosol)
   Genes: WP_023558777.1

37. Phosphatidylserine decarboxylase (n-C16:1), EC 4.1.1.65
   H+ + Phosphatidylserine (dihexadec-9-enoyl, n-C16:1) → CO2 + Phosphatidylethanolamine (dihexadec-9enoyl, n-C16:1)  (cytosol)
   Genes: WP_023556516.1

38. Acyl-(acyl carrier protein):phosphate acyltransferase (C18:0)
   H+ + Octadecanoyl-ACP (n-C18:0ACP) + Phosphate → Acyl carrier protein + Octadecanoyl-phosphate (n-C18:0)  (cytosol)
   Genes: WP_023557218.1

39. Acyl-phosphate:glycerol-3-phosphate acyltransferase (C18:0)
   Glycerol 3-phosphate + Octadecanoyl-phosphate (n-C18:0) → 1-octadecanoyl-sn-glycerol 3-phosphate + H+ + Phosphate  (cytosol)
   Genes: WP_023554447.1

40. 1-octadecanoyl-sn-glycerol 3-phosphate O-acyltransferase (n-C18:0), EC 2.3.1.51
   1-octadecanoyl-sn-glycerol 3-phosphate + Octadecanoyl-ACP (n-C18:0ACP) → Acyl carrier protein + 1,2-dioctadecanoyl-sn-glycerol 3-phosphate  (cytosol)
   Genes: WP_023554454.1

41. CDP-diacylglycerol synthetase (n-C18:0), EC 2.7.7.41
   CTP + H+ + 1,2-dioctadecanoyl-sn-glycerol 3-phosphate → CDP-1,2-dioctadecanoylglycerol + Diphosphate  (cytosol)
   Genes: WP_023557109.1

42. Phosphatidylglycerol synthase (n-C18:0), EC 2.7.8.5
   CDP-1,2-dioctadecanoylglycerol + Glycerol 3-phosphate → CMP + H+ + Phosphatidylglycerophosphate (dioctadecanoyl, n-C18:0)  (cytosol)
   Genes: WP_035316410.1

43. Phosphatidylserine syntase (n-C18:0), EC 2.7.8.8
   CDP-1,2-dioctadecanoylglycerol + L-Serine → CMP + H+ + Phosphatidylserine (dioctadecanoyl, n-C18:0)  (cytosol)
   Genes: WP_023558777.1

44. Phosphatidylserine decarboxylase (n-C18:0), EC 4.1.1.65
   H+ + Phosphatidylserine (dioctadecanoyl, n-C18:0) → CO2 + Phosphatidylethanolamine (dioctadecanoyl, n-C18:0)  (cytosol)
   Genes: WP_023556516.1

45. Acyl-(acyl carrier protein):phosphate acyltransferase (C18:1)
   H+ + Cis-octadec-11-enoyl-[acyl-carrier protein] (n-C18:1) + Phosphate → Acyl carrier protein + Octadecanoyl-phosphate (n-C18:1)  (cytosol)
   Genes: WP_023557218.1

46. Acyl-phosphate:glycerol-3-phosphate acyltransferase (C18:1)
   Glycerol 3-phosphate + Octadecanoyl-phosphate (n-C18:1) → 1-octadec-11-enoyl-sn-glycerol 3-phosphate + H+ + Phosphate  (cytosol)
   Genes: WP_023554447.1

47. 1-octadec-7-enoyl-sn-glycerol 3-phosphate O-acyltransferase (n-C18:1), EC 2.3.1.51
   1-octadec-11-enoyl-sn-glycerol 3-phosphate + Cis-octadec-11-enoyl-[acyl-carrier protein] (n-C18:1) → Acyl carrier protein + 1,2-dioctadec-11-enoyl-sn-glycerol 3-phosphate  (cytosol)
   Genes: WP_023554454.1

48. CDP-diacylglycerol synthetase (n-C18:1), EC 2.7.7.41
   CTP + H+ + 1,2-dioctadec-11-enoyl-sn-glycerol 3-phosphate → CDP-1,2-dioctadec-11-enoylglycerol + Diphosphate  (cytosol)
   Genes: WP_023557109.1

49. Phosphatidylglycerol synthase (n-C18:1), EC 2.7.8.5
   CDP-1,2-dioctadec-11-enoylglycerol + Glycerol 3-phosphate → CMP + H+ + Phosphatidylglycerophosphate (dioctadec-11-enoyl, n-C18:1)  (cytosol)
   Genes: WP_035316410.1

50. Phosphatidylserine syntase (n-C18:1), EC 2.7.8.8
   CDP-1,2-dioctadec-11-enoylglycerol + L-Serine → CMP + H+ + Phosphatidylserine (dioctadec-11-enoyl, n-C18:1)  (cytosol)
   Genes: WP_023558777.1

51. Phosphatidylserine decarboxylase (n-C18:1), EC 4.1.1.65
   H+ + Phosphatidylserine (dioctadec-11-enoyl, n-C18:1) → CO2 + Phosphatidylethanolamine (dioctadec-11-enoyl, n-C18:1)  (cytosol)
   Genes: WP_023556516.1

52. Diacylglycerol kinase (n-C16:0), EC 2.7.1.107
   1,2-Diacyl-sn-glycerol (dihexadecanoyl, n-C16:0) + ATP → ADP + H+ + 1,2-dihexadecanoyl-sn-glycerol 3-phosphate  (cytosol)
   Genes: WP_023554774.1

53. Diacylglycerol kinase (n-C16:1)
   1,2-Diacyl-sn-glycerol (dihexadec-9-enoyl, n-C16:1) + ATP → ADP + H+ + 1,2-dihexadec-9-enoyl-sn-glycerol 3-phosphate  (cytosol)
   Genes: WP_023554774.1

54. Diacylglycerol kinase (n-C18:0)
   1,2-Diacyl-sn-glycerol (dioctadecanoyl, n-C18:0) + ATP → ADP + H+ + 1,2-dioctadecanoyl-sn-glycerol 3-phosphate  (cytosol)
   Genes: WP_023554774.1

55. Diacylglycerol kinase (n-C18:1)
   1,2-Diacyl-sn-glycerol (dioctadec-11-enoyl, n-C18:1) + ATP → ADP + H+ + 1,2-dioctadec-11-enoyl-sn-glycerol 3-phosphate  (cytosol)
   Genes: WP_023554774.1

56. Lysophospholipase L2 (2-acylglycerophosphotidate, n-C12:0), EC 3.1.1.5
   2-dodecanoyl-sn-glycerol 3-phosphate + H2O → Dodecanoate (n-C12:0) + Glycerol 3-phosphate + 2 H+  (cytosol)

57. 2-acyl-glycerophospho-ethanolamine acyltransferase (n-C12:0)
   2-Acyl-sn-glycero-3-phosphoethanolamine (n-C12:0) + ATP + Dodecanoate (n-C12:0) → AMP + Phosphatidylethanolamine (didodecanoyl, n-C12:0) + Diphosphate  (cytosol)
   Genes: WP_023557713.1 or WP_023559227.1

58. 2-acyl-glycerophospho-glycerol acyltransferase (n-C12:0)
   2-Acyl-sn-glycero-3-phosphoglycerol (n-C12:0) + ATP + Dodecanoate (n-C12:0) → AMP + Phosphatidylglycerol (didodecanoyl, n-C12:0) + Diphosphate  (cytosol)
   Genes: WP_023557713.1 or WP_023559227.1

59. Glycerol-3-phosphate acyltransferase (C12:0), EC 2.3.1.15
   Dodecanoyl-ACP (n-C12:0ACP) + Glycerol 3-phosphate → 1-dodecanoyl-sn-glycerol 3-phosphate + Acyl carrier protein  (cytosol)
   Genes: WP_023557218.1

60. Glycerol-3-phosphate acyltransferase (C14:0), EC 2.3.1.15
   Glycerol 3-phosphate + Myristoyl-ACP (n-C14:0ACP) → 1-tetradecanoyl-sn-glycerol 3-phosphate + Acyl carrier protein  (cytosol)
   Genes: WP_023557218.1

61. Glycerol-3-phosphate acyltransferase (C16:0), EC 2.3.1.15
   Glycerol 3-phosphate + Palmitoyl-ACP (n-C16:0ACP) → 1-hexadecanoyl-sn-glycerol 3-phosphate + Acyl carrier protein  (cytosol)
   Genes: WP_023557218.1

62. Glycerol-3-phosphate acyltransferase (C16:1), EC 2.3.1.15
   Glycerol 3-phosphate + Cis-hexadec-9-enoyl-[acyl-carrier protein] (n-C16:1) → 1-hexadec-9-enoyl-sn-glycerol 3-phosphate + Acyl carrier protein  (cytosol)
   Genes: WP_023557218.1

63. Glycerol-3-phosphate acyltransferase (C18:0), EC 2.3.1.15
   Glycerol 3-phosphate + Octadecanoyl-ACP (n-C18:0ACP) → 1-octadecanoyl-sn-glycerol 3-phosphate + Acyl carrier protein  (cytosol)
   Genes: WP_023557218.1

64. Glycerol-3-phosphate acyltransferase (C18:1), EC 2.3.1.15
   Glycerol 3-phosphate + Cis-octadec-11-enoyl-[acyl-carrier protein] (n-C18:1) → 1-octadec-11-enoyl-sn-glycerol 3-phosphate + Acyl carrier protein  (cytosol)
   Genes: WP_023557218.1

65. Glycerol-3-phosphate dehydrogenase (NAD), EC 1.1.1.94
   Glycerol 3-phosphate + NAD+ ⇌ Dihydroxyacetone phosphate + H+ + NADH  (cytosol)
   Genes: WP_023554446.1 or WP_023556000.1

66. Glycerol 3 phosphate dehydrogenase  menaquinone 7
   Glycerol 3-phosphate + Menaquinone 7 → Dihydroxyacetone phosphate + Menaquinol 7  (cytosol)
   Genes: WP_023558041.1

67. Lysophospholipase L2 (2-acylglycerophosphotidate, n-C14:0), EC 3.1.1.5
   2-tetradecanoyl-sn-glycerol 3-phosphate + H2O → Glycerol 3-phosphate + 2 H+ + Tetradecanoate (n-C14:0)  (cytosol)

68. 2-acyl-glycerophospho-ethanolamine acyltransferase (n-C14:0)
   2-Acyl-sn-glycero-3-phosphoethanolamine (n-C14:0) + ATP + Tetradecanoate (n-C14:0) → AMP + Phosphatidylethanolamine (ditetradecanoyl, n-C14:0) + Diphosphate  (cytosol)
   Genes: WP_023557713.1 or WP_023559227.1

69. 2-acyl-glycerophospho-glycerol acyltransferase (n-C14:0)
   2-Acyl-sn-glycero-3-phosphoglycerol (n-C14:0) + ATP + Tetradecanoate (n-C14:0) → AMP + Phosphatidylglycerol (ditetradecanoyl, n-C14:0) + Diphosphate  (cytosol)
   Genes: WP_023557713.1 or WP_023559227.1

70. Lysophospholipase L2 (2-acylglycerophosphotidate, n-C14:1), EC 3.1.1.5
   2-tetradec-7-enoyl-sn-glycerol 3-phosphate + H2O → Glycerol 3-phosphate + 2 H+ + Tetradecenoate (n-C14:1)  (cytosol)

71. Lysophospholipase L2 (2-acylglycerophosphotidate, n-C16:0), EC 3.1.1.5
   2-hexadecanoyl-sn-glycerol 3-phosphate + H2O → Glycerol 3-phosphate + 2 H+ + Hexadecanoate (n-C16:0)  (cytosol)

72. 2-acyl-glycerophospho-ethanolamine acyltransferase (n-C16:0), EC 2.3.1.40
   2-Acyl-sn-glycero-3-phosphoethanolamine (n-C16:0) + ATP + Hexadecanoate (n-C16:0) → AMP + Phosphatidylethanolamine (dihexadecanoyl, n-C16:0) + Diphosphate  (cytosol)
   Genes: WP_023557713.1 or WP_023559227.1

73. 2-acyl-glycerophospho-glycerol acyltransferase (n-C16:0)
   2-Acyl-sn-glycero-3-phosphoglycerol (n-C16:0) + ATP + Hexadecanoate (n-C16:0) → AMP + Phosphatidylglycerol (dihexadecanoyl, n-C16:0) + Diphosphate  (cytosol)
   Genes: WP_023557713.1 or WP_023559227.1

74. Lysophospholipase L2 (2-acylglycerophosphoethanolamine, n-C12:0)
   2-Acyl-sn-glycero-3-phosphoethanolamine (n-C12:0) + H2O → Dodecanoate (n-C12:0) + Sn-Glycero-3-phosphoethanolamine + H+  (cytosol)

75. Glycerophosphodiester phosphodiesterase (Glycerophosphoethanolamine), EC 3.1.4.46
   Sn-Glycero-3-phosphoethanolamine + H2O → Ethanolamine + Glycerol 3-phosphate + H+  (cytosol)
   Genes: WP_023557907.1 or WP_023559297.1

76. Lysophospholipase L2 (2-acylglycerophosphoethanolamine, n-C16:0), EC 3.1.1.5
   2-Acyl-sn-glycero-3-phosphoethanolamine (n-C16:0) + H2O → Sn-Glycero-3-phosphoethanolamine + H+ + Hexadecanoate (n-C16:0)  (cytosol)
   Genes: WP_084567926.1

77. Lysophospholipase L2 (2-acylglycerophosphoethanolamine, n-C16:1)
   2-Acyl-sn-glycero-3-phosphoethanolamine (n-C16:1) + H2O → Sn-Glycero-3-phosphoethanolamine + H+ + Hexadecenoate (n-C16:1)  (cytosol)

78. 2-acyl-glycerophospho-ethanolamine acyltransferase (n-C16:1)
   2-Acyl-sn-glycero-3-phosphoethanolamine (n-C16:1) + ATP + Hexadecenoate (n-C16:1) → AMP + Phosphatidylethanolamine (dihexadec-9enoyl, n-C16:1) + Diphosphate  (cytosol)
   Genes: WP_023557713.1 or WP_023559227.1

79. 2-acyl-glycerophospho-glycerol acyltransferase (n-C16:1)
   2-Acyl-sn-glycero-3-phosphoglycerol (n-C16:1) + ATP + Hexadecenoate (n-C16:1) → AMP + Phosphatidylglycerol (dihexadec-9-enoyl, n-C16:1) + Diphosphate  (cytosol)
   Genes: WP_023557713.1 or WP_023559227.1

80. Lysophospholipase L2 (2-acylglycerophosphoethanolamine, n-C18:0), EC 3.1.1.5
   2-Acyl-sn-glycero-3-phosphoethanolamine (n-C18:0) + H2O → Sn-Glycero-3-phosphoethanolamine + H+ + Octadecanoate (n-C18:0)  (cytosol)
   Genes: WP_084567926.1

81. 2-acyl-glycerophospho-ethanolamine acyltransferase (n-C18:0), EC 2.3.1.40
   2-Acyl-sn-glycero-3-phosphoethanolamine (n-C18:0) + ATP + Octadecanoate (n-C18:0) → AMP + Phosphatidylethanolamine (dioctadecanoyl, n-C18:0) + Diphosphate  (cytosol)
   Genes: WP_023557713.1 or WP_023559227.1

82. 2-acyl-glycerophospho-glycerol acyltransferase (n-C18:0)
   2-Acyl-sn-glycero-3-phosphoglycerol (n-C18:0) + ATP + Octadecanoate (n-C18:0) → AMP + Phosphatidylglycerol (dioctadecanoyl, n-C18:0) + Diphosphate  (cytosol)
   Genes: WP_023557713.1 or WP_023559227.1

83. Lysophospholipase L2 (2-acylglycerophosphoethanolamine, n-C18:1)
   2-Acyl-sn-glycero-3-phosphoethanolamine (n-C18:1) + H2O → Sn-Glycero-3-phosphoethanolamine + H+ + Octadecenoate (n-C18:1)  (cytosol)

84. 2-acyl-glycerophospho-ethanolamine acyltransferase (n-C18:1)
   2-Acyl-sn-glycero-3-phosphoethanolamine (n-C18:1) + ATP + Octadecenoate (n-C18:1) → AMP + Phosphatidylethanolamine (dioctadec-11-enoyl, n-C18:1) + Diphosphate  (cytosol)
   Genes: WP_023557713.1 or WP_023559227.1

85. 2-acyl-glycerophospho-glycerol acyltransferase (n-C18:1)
   2-Acyl-sn-glycero-3-phosphoglycerol (n-C18:1) + ATP + Octadecenoate (n-C18:1) → AMP + Phosphatidylglycerol (dioctadec-11-enoyl, n-C18:1) + Diphosphate  (cytosol)
   Genes: WP_023557713.1 or WP_023559227.1

86. Lysophospholipase L2 (2-acylglycerophosphoglycerol, n-C12:0)
   2-Acyl-sn-glycero-3-phosphoglycerol (n-C12:0) + H2O → Dodecanoate (n-C12:0) + Glycerophosphoglycerol + H+  (cytosol)

87. Glycerophosphodiester phosphodiesterase (Glycerophosphoglycerol), EC 3.1.4.46
   Glycerophosphoglycerol + H2O → Glycerol + Glycerol 3-phosphate + H+  (cytosol)
   Genes: WP_023557907.1 or WP_023559297.1

88. Lysophospholipase L2 (2-acylglycerophosphoglycerol, n-C14:0)
   2-Acyl-sn-glycero-3-phosphoglycerol (n-C14:0) + H2O → Glycerophosphoglycerol + H+ + Tetradecanoate (n-C14:0)  (cytosol)

89. Lysophospholipase L2 (2-acylglycerophosphoglycerol, n-C16:0)
   2-Acyl-sn-glycero-3-phosphoglycerol (n-C16:0) + H2O → Glycerophosphoglycerol + H+ + Hexadecanoate (n-C16:0)  (cytosol)

90. Lysophospholipase L2 (2-acylglycerophosphoglycerol, n-C16:1)
   2-Acyl-sn-glycero-3-phosphoglycerol (n-C16:1) + H2O → Glycerophosphoglycerol + H+ + Hexadecenoate (n-C16:1)  (cytosol)

91. Lysophospholipase L2 (2-acylglycerophosphoglycerol, n-C18:0)
   2-Acyl-sn-glycero-3-phosphoglycerol (n-C18:0) + H2O → Glycerophosphoglycerol + H+ + Octadecanoate (n-C18:0)  (cytosol)

92. Lysophospholipase L2 (2-acylglycerophosphoglycerol, n-C18:1)
   2-Acyl-sn-glycero-3-phosphoglycerol (n-C18:1) + H2O → Glycerophosphoglycerol + H+ + Octadecenoate (n-C18:1)  (cytosol)

93. Phosphatidate phosphatase (periplasmic, n-C16:1)
   H2O + 1,2-dihexadec-9-enoyl-sn-glycerol 3-phosphate → 1,2-Diacyl-sn-glycerol (dihexadec-9-enoyl, n-C16:1) + Phosphate  (periplasm)

94. Phosphatidate phosphatase (periplasmic, n-C18:0)
   H2O + 1,2-dioctadecanoyl-sn-glycerol 3-phosphate → 1,2-Diacyl-sn-glycerol (dioctadecanoyl, n-C18:0) + Phosphate  (periplasm)

95. Phosphatidate phosphatase (periplasmic, n-C18:1)
   H2O + 1,2-dioctadec-11-enoyl-sn-glycerol 3-phosphate → 1,2-Diacyl-sn-glycerol (dioctadec-11-enoyl, n-C18:1) + Phosphate  (periplasm)

96. Phosphatidylglycerol phosphate phosphatase (periplasm, n-C14:0), EC 3.1.3.27
   H2O + Phosphatidylglycerophosphate (didodecanoyl, n-C12:0) → Phosphatidylglycerol (didodecanoyl, n-C12:0) + Phosphate  (periplasm)

97. Phospholipase A1 (phosphatidylglycerol, n-C12:0) (periplasm)
   H2O + Phosphatidylglycerol (didodecanoyl, n-C12:0) → 2-Acyl-sn-glycero-3-phosphoglycerol (n-C12:0) + Dodecanoate (n-C12:0) + H+  (periplasm)

98. Phosphatidylglycerol phosphate phosphatase (periplasm, n-C14:0)
   H2O + Phosphatidylglycerophosphate (ditetradecanoyl, n-C14:0) → Phosphatidylglycerol (ditetradecanoyl, n-C14:0) + Phosphate  (periplasm)

99. Phospholipase A1 (phosphatidylglycerol, n-C14:0) (periplasm)
   H2O + Phosphatidylglycerol (ditetradecanoyl, n-C14:0) → 2-Acyl-sn-glycero-3-phosphoglycerol (n-C14:0) + H+ + Tetradecanoate (n-C14:0)  (periplasm)

100. Phosphatidylglycerol phosphate phosphatase (periplasm, n-C16:0), EC 3.1.3.27
   H2O + Phosphatidylglycerophosphate (dihexadecanoyl, n-C16:0) → Phosphatidylglycerol (dihexadecanoyl, n-C16:0) + Phosphate  (periplasm)

101. Phospholipase A1 (phosphatidylglycerol, n-C16:0) (periplasm)
   H2O + Phosphatidylglycerol (dihexadecanoyl, n-C16:0) → 2-Acyl-sn-glycero-3-phosphoglycerol (n-C16:0) + H+ + Hexadecanoate (n-C16:0)  (periplasm)

102. Phosphatidylglycerol phosphate phosphatase (periplasm, n-C16:1), EC 3.1.3.27
   H2O + Phosphatidylglycerophosphate (dihexadec-9-enoyl, n-C16:1) → Phosphatidylglycerol (dihexadec-9-enoyl, n-C16:1) + Phosphate  (periplasm)

103. Phospholipase A1 (phosphatidylglycerol, n-C16:1) (periplasm)
   H2O + Phosphatidylglycerol (dihexadec-9-enoyl, n-C16:1) → 2-Acyl-sn-glycero-3-phosphoglycerol (n-C16:1) + H+ + Hexadecenoate (n-C16:1)  (periplasm)

104. Phosphatidylglycerol phosphate phosphatase (periplasm, n-C18:0), EC 3.1.3.27
   H2O + Phosphatidylglycerophosphate (dioctadecanoyl, n-C18:0) → Phosphatidylglycerol (dioctadecanoyl, n-C18:0) + Phosphate  (periplasm)

105. Phospholipase A1 (phosphatidylglycerol, n-C18:0) (periplasm)
   H2O + Phosphatidylglycerol (dioctadecanoyl, n-C18:0) → 2-Acyl-sn-glycero-3-phosphoglycerol (n-C18:0) + H+ + Octadecanoate (n-C18:0)  (periplasm)

106. Phosphatidylglycerol phosphate phosphatase (periplasm, n-C18:1), EC 3.1.3.27
   H2O + Phosphatidylglycerophosphate (dioctadec-11-enoyl, n-C18:1) → Phosphatidylglycerol (dioctadec-11-enoyl, n-C18:1) + Phosphate  (periplasm)

107. Phospholipase A1 (phosphatidylglycerol, n-C18:1) (periplasm)
   H2O + Phosphatidylglycerol (dioctadec-11-enoyl, n-C18:1) → 2-Acyl-sn-glycero-3-phosphoglycerol (n-C18:1) + H+ + Octadecenoate (n-C18:1)  (periplasm)

108. Phospholipase A1 (phosphatidate, n-C12:0) (periplasm), EC 3.1.1.32
   H2O + 1,2-didodecanoyl-sn-glycerol 3-phosphate → 2-dodecanoyl-sn-glycerol 3-phosphate + Dodecanoate (n-C12:0)  (periplasm)

109. Phospholipase A1 (phosphatidate, n-C14:0) (periplasm), EC 3.1.1.32
   H2O + 1,2-ditetradecanoyl-sn-glycerol 3-phosphate → 2-tetradecanoyl-sn-glycerol 3-phosphate + Tetradecanoate (n-C14:0)  (periplasm)

110. Phospholipase A1 (phosphatidate, n-C14:1) (periplasm), EC 3.1.1.32
   H2O + 1,2-ditetradec-7-enoyl-sn-glycerol 3-phosphate → 2-tetradec-7-enoyl-sn-glycerol 3-phosphate + Tetradecenoate (n-C14:1)  (periplasm)

111. Phospholipase A1 (phosphatidate, n-C16:0) (periplasm), EC 3.1.1.32
   H2O + 1,2-dihexadecanoyl-sn-glycerol 3-phosphate → 2-hexadecanoyl-sn-glycerol 3-phosphate + Hexadecanoate (n-C16:0)  (periplasm)

112. Phospholipase A1 (phosphatidylethanolamine, n-C12:0) (periplasm)
   H2O + Phosphatidylethanolamine (didodecanoyl, n-C12:0) → 2-Acyl-sn-glycero-3-phosphoethanolamine (n-C12:0) + Dodecanoate (n-C12:0) + H+  (periplasm)

113. Phospholipase A1 (phosphatidylethanolamine, n-C14:0) (periplasm)
   H2O + Phosphatidylethanolamine (ditetradecanoyl, n-C14:0) → 2-Acyl-sn-glycero-3-phosphoethanolamine (n-C14:0) + H+ + Tetradecanoate (n-C14:0)  (periplasm)

114. Phospholipase A1 (phosphatidylethanolamine, n-C14:1) (periplasm)
   H2O + Phosphatidylethanolamine (ditetradec-7-enoyl, n-C14:1) → 2-Acyl-sn-glycero-3-phosphoethanolamine (n-C14:1) + H+ + Tetradecenoate (n-C14:1)  (periplasm)

115. Phospholipase A1 (phosphatidylethanolamine, n-C16:0) (periplasm), EC 3.1.1.32
   H2O + Phosphatidylethanolamine (dihexadecanoyl, n-C16:0) → 2-Acyl-sn-glycero-3-phosphoethanolamine (n-C16:0) + H+ + Hexadecanoate (n-C16:0)  (periplasm)

116. Phospholipase A1 (phosphatidylethanolamine, n-C16:1) (periplasm)
   H2O + Phosphatidylethanolamine (dihexadec-9enoyl, n-C16:1) → 2-Acyl-sn-glycero-3-phosphoethanolamine (n-C16:1) + H+ + Hexadecenoate (n-C16:1)  (periplasm)

117. Phospholipase A1 (phosphatidylethanolamine, n-C18:0) (periplasm), EC 3.1.1.32
   H2O + Phosphatidylethanolamine (dioctadecanoyl, n-C18:0) → 2-Acyl-sn-glycero-3-phosphoethanolamine (n-C18:0) + H+ + Octadecanoate (n-C18:0)  (periplasm)

118. Phospholipase A1 (phosphatidylethanolamine, n-C18:1) (periplasm)
   H2O + Phosphatidylethanolamine (dioctadec-11-enoyl, n-C18:1) → 2-Acyl-sn-glycero-3-phosphoethanolamine (n-C18:1) + H+ + Octadecenoate (n-C18:1)  (periplasm)

119. Phospholipase A1 (phosphatidylglycerol, n-C14:1) (periplasm)
   H2O + Phosphatidylglycerol (ditetradec-7-enoyl, n-C14:1) → 2-Acyl-sn-glycero-3-phosphoglycerol (n-C14:1) + H+ + Tetradecenoate (n-C14:1)  (periplasm)

Genes: WP_023557713.1, WP_023559227.1, WP_023557218.1, WP_023554454.1, WP_023554447.1, WP_023554774.1, WP_023557109.1, WP_023554446.1, WP_023556000.1, WP_023558041.1, WP_023557907.1, WP_023559297.1, WP_084567926.1, WP_035316410.1, WP_023556516.1, WP_023558777.1